Prostaglandin biosynthesis in Erythranthe guttata

Class: Lipid metabolism. Proteins placed by automatic annotation (unreviewed entries).

Member: prostaglandin-E synthase (EC 5.3.99.3). Genes: MIMGU_mgv1a010490mg (A0A022R9W6), MIMGU_mgv1a009777mg (A0A022REH9)
  prostaglandin H2 = prostaglandin E2 [RHEA:12893]
  prostaglandin H2 = (12S)-hydroxy-(5Z,8E,10E)-heptadecatrienoate + malonaldehyde [RHEA:48644]
